UDP-alpha-D-glucuronate biosynthesis in Pseudomonas syringae

Class: Nucleotide-sugar biosynthesis. Proteins placed by automatic annotation (unreviewed entries).

Sub-pathway: UDP-alpha-D-glucuronate from UDP-alpha-D-glucose
Step 1 of 1: UDP-glucose 6-dehydrogenase (EC 1.1.1.22). Genes: IV01_06285 (A0A085VMY1)
  UDP-alpha-D-glucose + 2 NAD(+) + H2O = UDP-alpha-D-glucuronate + 2 NADH + 3 H(+) [RHEA:23596]
